Protoheme biosynthesis in Salinibacillus kushneri

Class: Porphyrin-containing compound metabolism. Proteins placed by automatic annotation (unreviewed entries).

Member: coproporphyrinogen III oxidase (coproporphyrin-forming) (EC 1.3.3.15). Genes: SAMN05421676_102311 (A0A1I0AZI2)
  coproporphyrinogen III + 3 O2 = coproporphyrin III + 3 H2O2 [RHEA:43436]
Member: coproporphyrin ferrochelatase (EC 4.99.1.9). Genes: cpfC (SAMN05421676_102310, A0A1I0AZJ7)
  Fe-coproporphyrin III + 2 H(+) = coproporphyrin III + Fe(2+) [RHEA:49572]
